A KEGG organism pathway
Organism: Alexandromys fortis (reed vole) (Eukaryotes > Animals > Mammals > Rodents)
Derived from the reference map by orthology, which does not show that the pathway is active here.

## Reaction sequence 1
Step 1: L-Lysine => N6-(L-1,3-Dicarboxypropyl)-L-lysine. N6-(L-1,3-Dicarboxypropyl)-L-lysine + NADP+ + H2O <=> L-Lysine + 2-Oxoglutarate + NADPH + H+ (R00716, EC 1.5.1.8). Catalysed by alpha-aminoadipic semialdehyde synthase: Aass (126503976).
Step 2: N6-(L-1,3-Dicarboxypropyl)-L-lysine <=> L-2-Aminoadipate 6-semialdehyde. N6-(L-1,3-Dicarboxypropyl)-L-lysine + NAD+ + H2O <=> L-Glutamate + L-2-Aminoadipate 6-semialdehyde + NADH + H+ (R02313, EC 1.5.1.9). Catalysed by alpha-aminoadipic semialdehyde synthase: Aass.
Step 3: L-2-Aminoadipate 6-semialdehyde => L-2-Aminoadipate. L-2-Aminoadipate 6-semialdehyde + NAD+ + H2O <=> L-2-Aminoadipate + NADH + H+ (R03102, EC 1.2.1.31). Catalysed by aldehyde dehydrogenase family 7 member A1: Aldh7a1 (126487857). Alternatively: L-2-Aminoadipate 6-semialdehyde + NADP+ + H2O <=> L-2-Aminoadipate + NADPH + H+ (R03103, EC 1.2.1.31). Catalysed by aldehyde dehydrogenase family 7 member A1: Aldh7a1.
Step 4: L-2-Aminoadipate <=> 2-Oxoadipate. L-2-Aminoadipate + 2-Oxoglutarate <=> 2-Oxoadipate + L-Glutamate (R01939, EC 2.6.1.39). Catalysed by kynurenine/2-aminoadipate aminotransferase: Aadat (126513441).
Step 5: 2-Oxoadipate + Enzyme N6-(lipoyl)lysine => [Dihydrolipoyllysine-residue succinyltransferase] S-glutaryldihydrolipoyllysine. 2-Oxoadipate + Enzyme N6-(lipoyl)lysine <=> [Dihydrolipoyllysine-residue succinyltransferase] S-glutaryldihydrolipoyllysine + CO2 (R01940, EC 1.2.4.-). Catalysed by 2-oxoadipate dehydrogenase E1 component: Dhtkd1 (126506779). Alternatively: 2-Oxoadipate + Thiamin diphosphate <=> 4-Carboxy-1-hydroxybutyryl-ThPP + CO2 (R13166, EC 1.2.4.-). Catalysed by 2-oxoadipate dehydrogenase E1 component: Dhtkd1. Then: 4-Carboxy-1-hydroxybutyryl-ThPP + Enzyme N6-(lipoyl)lysine <=> [Dihydrolipoyllysine-residue succinyltransferase] S-glutaryldihydrolipoyllysine + Thiamin diphosphate (R13167, EC 1.2.4.-). Catalysed by 2-oxoadipate dehydrogenase E1 component: Dhtkd1.
Step 6: [Dihydrolipoyllysine-residue succinyltransferase] S-glutaryldihydrolipoyllysine => Glutaryl-CoA. Glutaryl-CoA + Enzyme N6-(dihydrolipoyl)lysine <=> CoA + [Dihydrolipoyllysine-residue succinyltransferase] S-glutaryldihydrolipoyllysine (R02571, EC 2.3.1.61). Catalysed by 2-oxoglutarate dehydrogenase E2 component (dihydrolipoamide succinyltransferase): Dlst (126515157).
- Alternative to steps 5-6: 2-Oxoadipate => Glutaryl-CoA. 2-Oxoadipate + CoA + NAD+ <=> Glutaryl-CoA + CO2 + NADH + H+ (R01933, EC 1.2.1.-). Catalysed by dihydrolipoyl dehydrogenase: Dld (126488654); 2-oxoglutarate dehydrogenase E2 component (dihydrolipoamide succinyltransferase): Dlst; 2-oxoadipate dehydrogenase E1 component: Dhtkd1.
Step 7: New starting compound: Enzyme N6-(dihydrolipoyl)lysine => Enzyme N6-(lipoyl)lysine. Enzyme N6-(dihydrolipoyl)lysine + NAD+ <=> Enzyme N6-(lipoyl)lysine + NADH + H+ (R07618, EC 1.8.1.4). Catalysed by dihydrolipoyl dehydrogenase: Dld.
Step 8: From the product of step 6: Glutaryl-CoA => Crotonoyl-CoA. Glutaryl-CoA + Electron-transferring flavoprotein <=> Crotonoyl-CoA + Reduced electron-transferring flavoprotein + CO2 (R02488, EC 1.3.8.6). Catalysed by glutaryl-CoA dehydrogenase: Gcdh (126487777).
Step 9: Crotonoyl-CoA => (S)-3-Hydroxybutanoyl-CoA. (S)-3-Hydroxybutanoyl-CoA <=> Crotonoyl-CoA + H2O (R03026, EC 4.2.1.17). Catalysed by enoyl-CoA hydratase: Echs1 (126498464); enoyl-CoA hydratase / 3-hydroxyacyl-CoA dehydrogenase / 3,2-trans-enoyl-CoA isomerase: Ehhadh (126504179); enoyl-CoA hydratase / long-chain 3-hydroxyacyl-CoA dehydrogenase: Hadha (126490728).
Step 10: (S)-3-Hydroxybutanoyl-CoA <=> Acetoacetyl-CoA. (S)-3-Hydroxybutanoyl-CoA + NAD+ <=> Acetoacetyl-CoA + NADH + H+ (R01975, EC 1.1.1.35). Catalysed by 3-hydroxyacyl-CoA dehydrogenase: Hadh (126498137); enoyl-CoA hydratase / 3-hydroxyacyl-CoA dehydrogenase / 3,2-trans-enoyl-CoA isomerase: Ehhadh.

## Further reactions
- Acetoacetyl-CoA => Acetyl-CoA. 2 Acetyl-CoA <=> CoA + Acetoacetyl-CoA (R00238, EC 2.3.1.9). Catalysed by acetyl-CoA C-acetyltransferase: Acat1 (126486913), Acat2 (126497566).
- L-Pipecolate => (S)-2,3,4,5-Tetrahydropyridine-2-carboxylate. L-Pipecolate + Oxygen <=> (S)-2,3,4,5-Tetrahydropyridine-2-carboxylate + Hydrogen peroxide (R02204, EC 1.5.3.7). Catalysed by sarcosine oxidase / L-pipecolate oxidase: Pipox (126492322).
- Protein lysine => Procollagen 5-hydroxy-L-lysine. Protein lysine + 2-Oxoglutarate + Oxygen <=> Procollagen 5-hydroxy-L-lysine + Succinate + CO2 (R03376, EC 1.14.11.4). Catalysed by procollagen-lysine,2-oxoglutarate 5-dioxygenase 1: Plod1 (126508209); procollagen-lysine,2-oxoglutarate 5-dioxygenase 2: Plod2 (126510611); lysyl hydroxylase/galactosyltransferase/glucosyltransferase: Plod3 (126491910).
- Procollagen 5-hydroxy-L-lysine => 5-(D-Galactosyloxy)-L-lysine-procollagen. UDP-alpha-D-galactose + Procollagen 5-hydroxy-L-lysine <=> UDP + 5-(D-Galactosyloxy)-L-lysine-procollagen (R03380, EC 2.4.1.50). Catalysed by collagen beta-1,O-galactosyltransferase: Colgalt1 (126491821), Colgalt2 (126497401); lysyl hydroxylase/galactosyltransferase/glucosyltransferase: Plod3.
- L-Hydroxylysine => 5-Phosphooxy-L-lysine. GTP + L-Hydroxylysine <=> GDP + 5-Phosphooxy-L-lysine (R03378, EC 2.7.1.81). Catalysed by hydroxylysine kinase: Hykk (126486907).
- 5-Phosphooxy-L-lysine => L-2-Aminoadipate 6-semialdehyde. 5-Phosphooxy-L-lysine + H2O <=> L-2-Aminoadipate 6-semialdehyde + Ammonia + Orthophosphate (R10270, EC 4.2.3.134). Catalysed by 5-phosphonooxy-L-lysine phospho-lyase: Phykpl (126510892).
- Protein lysine => Protein N6-methyl-L-lysine. Protein lysine + S-Adenosyl-L-methionine <=> Protein N6-methyl-L-lysine + S-Adenosyl-L-homocysteine (R03875, EC 2.1.1.354, 2.1.1.355, 2.1.1.356, 2.1.1.357, 2.1.1.359, 2.1.1.360, 2.1.1.361, 2.1.1.364, 2.1.1.367, 2.1.1.370, 2.1.1.371, 2.1.1.60). Catalysed by [histone H3]-lysine9 N-methyltransferase (ecotropic virus integration site 1 protein): Mecom (126499290); [histone H3]-lysine4 N-trimethyltransferase ASH1L: Ash1l (126516121); [histone H3]-lysine4 N-trimethyltransferase MLL1: Kmt2a (126510029); [histone H3]-lysine4 N-trimethyltransferase MLL2: Kmt2d (126493757); [histone H3]-lysine4 N-trimethyltransferase MLL3: Kmt2c (126489435); [histone H3]-lysine4 N-trimethyltransferase MLL5: Kmt2e (126500117); [histone H3]-lysine9 N-trimethyltransferase SUV39H: Suv39h2 (126506760), Suv39h1 (126512880); [histone H3]-lysine9 N-trimethyltransferase EHMT: Ehmt2 (126495376), Ehmt1 (126500209); [histone H3]-lysine4 N-trimethyltransferase SETD1: Setd1b (126504215), Setd1a (126515862); [histone H3]-lysine36 N-trimethyltransferase: Setd2 (126499805); [histone H3]-lysine36 N-dimethyltransferase NSD2: Nsd2 (126500698); [histone H3]-lysine4 N-dimethyltransferase / [histone H3]-lysine27 N-dimethyltransferase: Nsd3 (126504433); [histone H3]-lysine4/36 N-trimethyltransferase SMYD: Smyd1 (126491059), Smyd3 (126502140), Smyd2 (126505382); [histone H3]-lysine79 N-trimethyltransferase: Dot1l (126489209); [histone H4]-lysine20 N-methyltransferase SETD8: Kmt5a (126504306); [histone H3]-lysine27 N-trimethyltransferase EZH2: Ezh2 (126515091); [histone H3]-lysine4 N-methyltransferase: Setd7 (126499295); [histone H3]-lysine9 N-trimethyltransferase PRDM2: Prdm2 (126487517); [histone H3]-lysine36 N-dimethyltransferase SETMAR: 126506107; [histone H3]-lysine4 N-trimethyltransferase MLL4: Kmt2b (126486716); [histone H3]-lysine36 N-dimethyltransferase NSD1: Nsd1 (126502790); [histone H3]-lysine27 N-trimethyltransferase EZH1: Ezh1 (126510201); [histone H3]-lysine9 N-trimethyltransferase SETDB2: Setdb2 (126507635); calmodulin-lysine N-methyltransferase: Camkmt (126504055); [histone H4]-lysine20 N-methyltransferase PRDM6: Prdm6 (126506031); [histone H3]-lysine4 N-trimethyltransferase PRDM7/9: 126497773; [histone H3]-lysine9 N-methyltransferase: Prdm16 (126508256).
- Protein N6-methyl-L-lysine => Protein N6,N6-dimethyl-L-lysine. S-Adenosyl-L-methionine + Protein N6-methyl-L-lysine <=> S-Adenosyl-L-homocysteine + Protein N6,N6-dimethyl-L-lysine (R04866, EC 2.1.1.354, 2.1.1.355, 2.1.1.356, 2.1.1.357, 2.1.1.359, 2.1.1.360, 2.1.1.362, 2.1.1.370, 2.1.1.371, 2.1.1.60). Catalysed by [histone H3]-lysine4 N-trimethyltransferase ASH1L: Ash1l; [histone H3]-lysine4 N-trimethyltransferase MLL1: Kmt2a; [histone H3]-lysine4 N-trimethyltransferase MLL2: Kmt2d; [histone H3]-lysine4 N-trimethyltransferase MLL3: Kmt2c; [histone H3]-lysine4 N-trimethyltransferase MLL5: Kmt2e; [histone H3]-lysine9 N-trimethyltransferase SUV39H: Suv39h2, Suv39h1; [histone H3]-lysine9 N-trimethyltransferase EHMT: Ehmt2, Ehmt1; [histone H3]-lysine4 N-trimethyltransferase SETD1: Setd1b, Setd1a; [histone H3]-lysine36 N-trimethyltransferase: Setd2; [histone H3]-lysine36 N-dimethyltransferase NSD2: Nsd2; [histone H3]-lysine4 N-dimethyltransferase / [histone H3]-lysine27 N-dimethyltransferase: Nsd3; [histone H3]-lysine4/36 N-trimethyltransferase SMYD: Smyd1, Smyd3, Smyd2; [histone H3]-lysine79 N-trimethyltransferase: Dot1l; [histone H4]-N-methyl-L-lysine20 N-methyltransferase: Kmt5c (126493683), Kmt5b (126498648); [histone H3]-lysine27 N-trimethyltransferase EZH2: Ezh2; [histone H3]-lysine9 N-trimethyltransferase PRDM2: Prdm2; [histone H3]-lysine36 N-dimethyltransferase SETMAR: 126506107; [histone H3]-lysine4 N-trimethyltransferase MLL4: Kmt2b; [histone H3]-lysine36 N-dimethyltransferase NSD1: Nsd1; [histone H3]-lysine27 N-trimethyltransferase EZH1: Ezh1; [histone H3]-lysine9 N-trimethyltransferase SETDB2: Setdb2; calmodulin-lysine N-methyltransferase: Camkmt; [histone H3]-lysine4 N-trimethyltransferase PRDM7/9: 126497773.
- Protein N6,N6-dimethyl-L-lysine => Protein N6,N6,N6-trimethyl-L-lysine. S-Adenosyl-L-methionine + Protein N6,N6-dimethyl-L-lysine <=> S-Adenosyl-L-homocysteine + Protein N6,N6,N6-trimethyl-L-lysine (R04867, EC 2.1.1.354, 2.1.1.355, 2.1.1.356, 2.1.1.359, 2.1.1.360, 2.1.1.366, 2.1.1.60). Catalysed by [histone H3]-lysine4 N-trimethyltransferase ASH1L: Ash1l; [histone H3]-lysine4 N-trimethyltransferase MLL1: Kmt2a; [histone H3]-lysine4 N-trimethyltransferase MLL2: Kmt2d; [histone H3]-lysine4 N-trimethyltransferase MLL3: Kmt2c; [histone H3]-lysine4 N-trimethyltransferase MLL5: Kmt2e; [histone H3]-lysine9 N-trimethyltransferase SUV39H: Suv39h2, Suv39h1; [histone H3]-lysine9 N-trimethyltransferase EHMT: Ehmt2, Ehmt1; [histone H3]-N6,N6-dimethyl-lysine9 N-methyltransferase: Setdb1 (126489995); [histone H3]-lysine4 N-trimethyltransferase SETD1: Setd1b, Setd1a; [histone H3]-lysine36 N-trimethyltransferase: Setd2; [histone H3]-lysine36 N-dimethyltransferase NSD2: Nsd2; [histone H3]-lysine4 N-dimethyltransferase / [histone H3]-lysine27 N-dimethyltransferase: Nsd3; [histone H3]-lysine4/36 N-trimethyltransferase SMYD: Smyd1, Smyd3, Smyd2; [histone H3]-lysine79 N-trimethyltransferase: Dot1l; [histone H3]-lysine27 N-trimethyltransferase EZH2: Ezh2; [histone H3]-lysine9 N-trimethyltransferase PRDM2: Prdm2; [histone H3]-lysine4 N-trimethyltransferase MLL4: Kmt2b; [histone H3]-lysine36 N-dimethyltransferase NSD1: Nsd1; [histone H3]-lysine27 N-trimethyltransferase EZH1: Ezh1; [histone H3]-lysine9 N-trimethyltransferase SETDB2: Setdb2; calmodulin-lysine N-methyltransferase: Camkmt; [histone H3]-lysine4 N-trimethyltransferase PRDM7/9: 126497773.
- N6,N6,N6-Trimethyl-L-lysine => (3S)-3-Hydroxy-N6,N6,N6-trimethyl-L-lysine. N6,N6,N6-Trimethyl-L-lysine + 2-Oxoglutarate + Oxygen <=> (3S)-3-Hydroxy-N6,N6,N6-trimethyl-L-lysine + Succinate + CO2 (R03451, EC 1.14.11.8). Catalysed by trimethyllysine dioxygenase: Tmlhe (126490207).
- 4-Trimethylammoniobutanal => 4-Trimethylammoniobutanoate. 4-Trimethylammoniobutanal + NAD+ + H2O <=> 4-Trimethylammoniobutanoate + NADH + H+ (R03283, EC 1.2.1.3, 1.2.1.47). Catalysed by aldehyde dehydrogenase (NAD+): Aldh1b1 (126509875), Aldh2 (126511638), Aldh3a2 (126514623); aldehyde dehydrogenase family 9 member A1: Aldh9a1 (126511267); aldehyde dehydrogenase family 7 member A1: Aldh7a1.
- 4-Trimethylammoniobutanoate => Carnitine. 4-Trimethylammoniobutanoate + 2-Oxoglutarate + Oxygen <=> Carnitine + Succinate + CO2 (R02397, EC 1.14.11.1). Catalysed by gamma-butyrobetaine dioxygenase: Bbox1 (126490428).

The pathway described above: Lysine degradation - Alexandromys fortis (reed vole)
KEGG pathway mfot00310
Class: Metabolism > Amino acid metabolism

## Modules complete in this genome
- Lysine degradation, lysine => saccharopine => acetoacetyl-CoA (M00032)
